Organism: Arthrobacter bussei. Proteins placed by automatic annotation (unreviewed entries).

Sub-pathway: D-alanine from L-alanine
Step 1 of 1: alanine racemase (EC 5.1.1.1). Genes: alr (FNH21_03235, A0A7X1TMM5)
  L-alanine = D-alanine [RHEA:20249]

Pathway: D-alanine biosynthesis (amino-acid biosynthesis) in Arthrobacter bussei.
